A KEGG organism pathway
Organism: Flavobacterium gilvum (Prokaryotes > Bacteria > Bacteroidota > Flavobacterium)
Projected from a reference pathway through KEGG orthologs, so not all of it need apply to this organism.

Reaction sequence 1
1) D-Galacturonate <=> D-Tagaturonate (R01983, EC 5.3.1.12). Catalysed by glucuronate isomerase: EM308_09810.
2) D-Tagaturonate => D-Altronate. D-Altronate + NAD+ <=> D-Tagaturonate + NADH + H+ (R02555, EC 1.1.1.58). Catalysed by tagaturonate reductase: EM308_09785.
3) D-Altronate => 2-Dehydro-3-deoxy-D-gluconate. D-Altronate <=> 2-Dehydro-3-deoxy-D-gluconate + H2O (R01540, EC 4.2.1.7). Catalysed by altronate hydrolase: EM308_09780, EM308_12740.
4) 2-Dehydro-3-deoxy-D-gluconate <=> 2-Dehydro-3-deoxy-6-phospho-D-gluconate. ATP + 2-Dehydro-3-deoxy-D-gluconate <=> ADP + 2-Dehydro-3-deoxy-6-phospho-D-gluconate (R01541, EC 2.7.1.45). Catalysed by 2-dehydro-3-deoxygluconokinase: EM308_09800, EM308_09805.
5) 2-Dehydro-3-deoxy-6-phospho-D-gluconate <=> Pyruvate + D-Glyceraldehyde 3-phosphate. 2-Dehydro-3-deoxy-6-phospho-D-gluconate <=> D-Glyceraldehyde 3-phosphate + Pyruvate (R05605, EC 4.1.2.14). Catalysed by 2-dehydro-3-deoxyphosphogluconate aldolase / (4S)-4-hydroxy-2-oxoglutarate aldolase: EM308_09790.

Further reactions
  UDP-glucose <=> UDP-glucuronate. UDP-glucose + H2O + 2 NAD+ <=> UDP-glucuronate + 2 NADH + 2 H+ (R00286, EC 1.1.1.22). Catalysed by UDPglucose 6-dehydrogenase: EM308_00785, EM308_00820.
  D-Xylulose <=> D-Xylulose 5-phosphate. ATP + D-Xylulose <=> ADP + D-Xylulose 5-phosphate (R01639, EC 2.7.1.17). Catalysed by xylulokinase: EM308_10625.
  Pectin => Pectate. Pectin + n H2O <=> n Methanol + Pectate (R02362, EC 3.1.1.11). Catalysed by pectinesterase: EM308_01435, EM308_09730, EM308_09775.
  D-Glucuronate <=> D-Fructuronate (R01482, EC 5.3.1.12). Catalysed by glucuronate isomerase: EM308_09810.
  D-Mannonate <=> 2-Dehydro-3-deoxy-D-gluconate. D-Mannonate <=> 2-Dehydro-3-deoxy-D-gluconate + H2O (R05606, EC 4.2.1.8). Catalysed by mannonate dehydratase: EM308_10720, EM308_10725, EM308_14465.
  L-Xylulose <=> L-Xylulose 1-phosphate. ATP + L-Xylulose <=> ADP + L-Xylulose 1-phosphate (R01902, EC 2.7.1.5). Catalysed by rhamnulokinase: EM308_11980.
  L-Xylulose <=> L-Lyxose (R01906, EC 5.3.1.-). Catalysed by L-rhamnose isomerase / sugar isomerase: EM308_15735.
  D-Xylose <=> D-Xylulose (R01432, EC 5.3.1.5). Catalysed by xylose isomerase: EM308_10630.
  5-Dehydro-4-deoxy-D-glucuronate <=> (4S)-4,6-Dihydroxy-2,5-dioxohexanoate (R04383, EC 5.3.1.17). Catalysed by 4-deoxy-L-threo-5-hexosulose-uronate ketol-isomerase: EM308_09820, EM308_14520.
  4-Deoxy-L-threo-hex-4-enopyranuronate <=> 5-Dehydro-4-deoxy-D-glucuronate (R13196, EC 4.2.99.25). Catalysed by unsaturated pyranuronate lyase: EM308_09305.
  D-Ribulose 5-phosphate <=> D-Xylulose 5-phosphate (R01529, EC 5.1.3.1). Catalysed by ribulose-phosphate 3-epimerase: EM308_07110.
  D-Ribulose <=> D-Ribulose 5-phosphate. ATP + D-Ribulose <=> ADP + D-Ribulose 5-phosphate (R01526, EC 2.7.1.16). Catalysed by L-ribulokinase: EM308_05245.
  D-Ribulose 1-phosphate <=> Glycerone phosphate + Glycolaldehyde (R12696, EC 4.1.2.17). Catalysed by L-fuculose-phosphate aldolase: EM308_11975.
  L-Arabinose <=> L-Ribulose (R01761, EC 5.3.1.4). Catalysed by L-arabinose isomerase: EM308_05235.
  L-Ribulose <=> L-Ribulose 5-phosphate. ATP + L-Ribulose <=> ADP + L-Ribulose 5-phosphate (R02439, EC 2.7.1.16). Catalysed by L-ribulokinase: EM308_05245.
  L-Ribulose 5-phosphate <=> D-Xylulose 5-phosphate (R05850, EC 5.1.3.4). Catalysed by L-ribulose-5-phosphate 4-epimerase: araD (EM308_05240).

This pathway is Pentose and glucuronate interconversions - Flavobacterium gilvum.
KEGG pathway fgl00040
Class: Metabolism > Carbohydrate metabolism

Modules complete in this genome
  Galacturonate degradation, bacteria, galacturonate => pyruvate + glyceraldehyde-3P (M00631)
